One subsystem of Path2Models BMID000000140346, a genome-scale metabolic model of Blochmannia floridanus: 52 reactions and 57 genes.
The model assigns no subsystems; reactions are grouped by the KEGG pathway of their KEGG reaction, so a group may be only a fragment of its pathway. Arrows are two-way because the pipeline did not curate directions.

- pyruvate + ATP <=> H(+) + ADP + phosphoenolpyruvate in the intracellular. ATP:pyruvate 2-O-phosphotransferase (EC 2.7.1.40), encoded by Bfl450 or Bfl533 or MetaCyc_GHF7_450_MONOMER.
- H(+) + pyruvate + GTP <=> H(+) + GDP(2-) + phosphoenolpyruvate in the intracellular. GTP:pyruvate 2-O-phosphotransferase (EC 2.7.1.40), encoded by Bfl450 or Bfl533.
- thioredoxin + GDP(2-) <=> thioredoxin disulfide + H2O + dGDP in the intracellular. 2'-Deoxyguanosine 5'-diphosphate:oxidized-thioredoxin 2'-oxidoreductase (EC 1.17.4.1), encoded by Bfl478 or Bfl479.
- dGDP + ADP <=> ATP + dGMP(2-) in the intracellular. ATP:dGMP phosphotransferase (EC 2.7.4.12, 2.7.4.8), encoded by Bfl616.
- H(+) + ATP + dGDP <=> dGTP(3-) + ADP in the intracellular. ATP:dGDP phosphotransferase (EC 2.7.4.6), encoded by Bfl533 or Bfl450 or MetaCyc_GHF7_533_MONOMER.
- diphosphate(3-) + DNA <=> dGTP(3-) + DNA in the intracellular. Deoxyguanosine 5'-triphosphate:DNA deoxynucleotidyltransferase (DNA-directed) (EC 2.7.7.7), encoded by Bfl016 or Bfl034 or Bfl110 or Bfl225 or Bfl286 or Bfl301 or Bfl311 or Bfl400 or Bfl619.
- pyruvate + dGTP(3-) <=> H(+) + dGDP + phosphoenolpyruvate in the intracellular. dGTP:pyruvate 2-O-phosphotransferase (EC 2.7.1.40), encoded by Bfl450 or Bfl533.
- pyruvate + dATP <=> H(+) + dADP + phosphoenolpyruvate in the intracellular. dATP:pyruvate 2-O-phosphotransferase (EC 2.7.1.40), encoded by Bfl450 or Bfl533.
- ATP + dADP <=> dATP + ADP in the intracellular. ATP:dADP phosphotransferase (EC 2.7.4.6), encoded by Bfl533 or Bfl450 or MetaCyc_GHF7_533_MONOMER.
- diphosphate(3-) + DNA <=> dATP + DNA in the intracellular. Deoxyadenosine 5'-triphosphate:DNA deoxynucleotidyltransferase (DNA-directed) (EC 2.7.7.7), encoded by Bfl016 or Bfl034 or Bfl110 or Bfl225 or Bfl286 or Bfl301 or Bfl311 or Bfl400 or Bfl619.
- thioredoxin + ADP <=> thioredoxin disulfide + H2O + dADP in the intracellular. 2'-Deoxyadenosine 5'-diphosphate:oxidized-thioredoxin 2'-oxidoreductase (EC 1.17.4.1), encoded by Bfl478 or Bfl479 or MetaCyc_GHF7_478_MONOMER or MetaCyc_GHF7_479_MONOMER.
- dADP + ADP <=> ATP + dAMP in the intracellular. ATP:dAMP phosphotransferase (EC 2.7.4.11, 2.7.4.3), encoded by Bfl302.
- H(+) + IMP(2-) + L-aspartate(1-) + GTP <=> 2 H(+) + GDP(2-) + N(6)-(1,2-dicarboxylatoethyl)-AMP(4-) + phosphate in the intracellular. IMP:L-aspartate ligase (GDP-forming) (EC 6.3.4.4), encoded by Bfl083 or MetaCyc_GHF7_83_MONOMER.
- AMP + fumarate(2-) <=> N(6)-(1,2-dicarboxylatoethyl)-AMP(4-) in the intracellular. N6-(1,2-dicarboxyethyl)AMP AMP-lyase (fumarate-forming) (EC 4.3.2.2), encoded by Bfl393 or MetaCyc_GHF7_393_MONOMER.
- H(+) + GMP(3-) + ATP <=> GDP(2-) + ADP in the intracellular. ATP:GMP phosphotransferase (EC 2.7.4.8), encoded by Bfl616 or MetaCyc_GHF7_616_MONOMER.
- A 3'-phosphopolynucleotide + phosphate <=> GDP(2-) + A 3'-phosphopolynucleotide in the intracellular. polyribonucleotide:phosphate guanylyltransferase (EC 2.7.7.8), encoded by Bfl108.
- A 3'-phosphopolynucleotide + phosphate <=> A 3'-phosphopolynucleotide + ADP in the intracellular. polyribonucleotide:phosphate adenylyltransferase (EC 2.7.7.8), encoded by Bfl108.
- ATP + A 3'-phosphopolynucleotide <=> diphosphate(3-) + A 3'-phosphopolynucleotide in the intracellular. ATP:polynucleotide adenylyltransferase (EC 2.7.7.19, 2.7.7.48, 2.7.7.6), encoded by Bfl216 or Bfl556 or Bfl557 or Bfl617.
- A 3'-phosphopolynucleotide + GTP <=> diphosphate(3-) + A 3'-phosphopolynucleotide in the intracellular. GTP:RNA guanylyltransferase (DNA-directed) (EC 2.7.7.48, 2.7.7.6), encoded by Bfl216 or Bfl556 or Bfl557 or Bfl617.
- adenine + 5-phosphoribosyl diphosphate <=> diphosphate(3-) + AMP in the intracellular. AMP:diphosphate phospho-D-ribosyltransferase (EC 2.4.2.7, 2.4.2.8), encoded by Bfl300 or MetaCyc_GHF7_300_MONOMER.
- 2 H(+) + diphosphate(3-) + GMP(3-) + AMP <=> NH4(+) + 5'-xanthylate(2-) + ATP in the intracellular. Xanthosine-5'-phosphate:ammonia ligase (AMP-forming) (EC 6.3.4.1, 6.3.5.2), encoded by Bfl527 or MetaCyc_GHF7_527_MONOMER.
- 2 H(+) + urea + H2O <=> CO(2) + 2 NH4(+) in the intracellular. Urea amidohydrolase (EC 3.5.1.5), encoded by Bfl523 or Bfl524 or Bfl525 or MetaCyc_GHF7_523_MONOMER or MetaCyc_GHF7_524_MONOMER or MetaCyc_GHF7_525_MONOMER.
- 2 H(+) + carbamoyl phosphate(2-) + ADP <=> CO(2) + NH4(+) + ATP in the intracellular. ATP:carbamate phosphotransferase (EC 2.7.2.2), no gene assigned.
- 2 H(+) + 5-amino-1-(5-phosphonato-D-ribosyl)imidazole-4-carboxylate <=> CO(2) + 5-amino-1-(5-phosphonato-D-ribosyl)imidazol-3-ium in the intracellular. 1-(5-phospho-D-ribosyl)-5-amino-4-imidazolecarboxylate carboxy-lyase (EC 4.1.1.21), no gene assigned.
- 2 H(+) + 5-carboxylatoamino-1-(5-O-phosphonato-D-ribosyl)imidazole(3-) + ADP + phosphate <=> ATP + 5-amino-1-(5-phosphonato-D-ribosyl)imidazol-3-ium + bicarbonate in the intracellular. 5-amino-1-(5-phospho-D-ribosyl)imidazole:carbon-dioxide ligase (ADP-forming) (EC 6.3.4.18), no gene assigned.
- H(+) + NADH(2-) + 5'-xanthylate(2-) <=> IMP(2-) + H2O + NAD(+) in the intracellular. IMP:NAD+ oxidoreductase (EC 1.1.1.205), encoded by Bfl528 or MetaCyc_GHF7_528_MONOMER.
- IMP(2-) + H2O <=> 5-formamido-1-(5-phospho-D-ribosyl)imidazole-4-carboxamide(2-) in the intracellular. IMP 1,2-hydrolase (decyclizing) (EC 2.1.2.3, 3.5.4.10), encoded by Bfl555 or MetaCyc_GHF7_555_MONOMER.
- 10-formyltetrahydrofolate(2-) + 5-amino-1-(5-phospho-D-ribosyl)imidazole-4-carboxamide(2-) <=> 5-formamido-1-(5-phospho-D-ribosyl)imidazole-4-carboxamide(2-) + (6S)-5,6,7,8-tetrahydrofolate in the intracellular. 10-Formyltetrahydrofolate:5'-phosphoribosyl-5-amino-4-imidazolecarboxamide formyltransferase (EC 2.1.2.3), encoded by Bfl555 or MetaCyc_GHF7_555_MONOMER.
- ATP + 5-amino-1-(5-phospho-D-ribosyl)imidazole-4-carboxamide(2-) + formate <=> 5-formamido-1-(5-phospho-D-ribosyl)imidazole-4-carboxamide(2-) + ADP + phosphate in the intracellular. 5-formaminoimidazole-4-carboxamide-1-beta-D-ribofuranosyl 5'-monophosphate synthetase (EC 6.3.4.-), encoded by Bfl555.
- H(+) + N(2)-formyl-N(1)-(5-phospho-D-ribosyl)glycinamide(2-) + (6S)-5,6,7,8-tetrahydrofolate <=> 10-formyltetrahydrofolate(2-) + N(1)-(5-phospho-D-ribosyl)glycinamide(1-) in the intracellular. 10-Formyltetrahydrofolate:5'-phosphoribosylglycinamide formyltransferase (EC 2.1.2.2), encoded by Bfl555.
- H2O + 5'-xanthylate(2-) + ATP + L-glutamine zwitterion <=> 2 H(+) + diphosphate(3-) + GMP(3-) + AMP + L-glutamate in the intracellular. Xanthosine-5'-phosphate:L-glutamine amido-ligase (AMP-forming) (EC 6.3.4.1, 6.3.5.2), encoded by Bfl527 or MetaCyc_GHF7_527_MONOMER.
- guanine + 5-phosphoribosyl diphosphate <=> diphosphate(3-) + GMP(3-) in the intracellular. GMP:diphosphate 5-phospho-alpha-D-ribosyltransferase (EC 2.4.2.22, 2.4.2.7, 2.4.2.8), encoded by Bfl300.
- H(+) + ATP + sulfate <=> diphosphate(3-) + adenosine 5'-phosphosulfate in the intracellular. ATP:sulfate adenylyltransferase (EC 2.7.7.4), encoded by Bfl162 or Bfl163 or MetaCyc_GHF7_162_MONOMER or MetaCyc_GHF7_163_MONOMER.
- H(+) + 3'-phosphoadenosine-5'-phosphosulfate + ADP <=> adenosine 5'-phosphosulfate + ATP in the intracellular. ATP:adenylylsulfate 3'-phosphotransferase (EC 2.7.1.25), encoded by Bfl164 or Bfl088 or MetaCyc_GHF7_164_MONOMER.
- 5-phosphoribosyl diphosphate + 5-amino-4-imidazolecarboxyamide <=> diphosphate(3-) + 5-amino-1-(5-phospho-D-ribosyl)imidazole-4-carboxamide(2-) in the intracellular. 1-(5'-Phosphoribosyl)-5-amino-4-imidazolecarboxamide:pyrophosphate phosphoribosyltransferase (EC 2.4.2.7), encoded by Bfl300.
- (2S)-2-[5-amino-1-(5-O-phosphonato-beta-D-ribosyl)imidazole-4-carboxamido]succinate <=> 5-amino-1-(5-phospho-D-ribosyl)imidazole-4-carboxamide(2-) + fumarate(2-) in the intracellular. 1-(5'-Phosphoribosyl)-5-amino-4-(N-succinocarboxamide)-imidazole AMP-lyase (EC 4.3.2.2), encoded by Bfl393 or MetaCyc_GHF7_393_MONOMER.
- H(+) + guanosine 3',5'-bis(diphosphate) + H2O <=> diphosphate(3-) + GDP(2-) in the intracellular. guanosine-3',5'-bis(diphosphate) 3'-diphosphohydrolase (EC 3.1.7.2), no gene assigned.
- H(+) + GTP + ADP <=> ATP + GDP(2-) in the intracellular. ATP:GDP phosphotransferase (EC 2.7.4.6, 2.7.4.8), encoded by Bfl533 or Bfl450.
- H(+) + H2O + GTP <=> H(+) + GDP(2-) + phosphate in the intracellular. GTP phosphohydrolase (EC 3.6.1.15, 3.6.1.3, 3.6.1.5, 3.6.5.-, 3.6.5.1, 3.6.5.2, 3.6.5.3, 3.6.5.4, 3.6.5.5, 3.6.5.6, 3.6.5.n1), encoded by MetaCyc_GHF7_564_MONOMER.
- H(+) + AMP + 5-phosphoribosyl diphosphate <=> ATP + D-ribose 5-phosphate in the intracellular. ATP:D-ribose-5-phosphate diphosphotransferase (EC 2.7.6.1), encoded by Bfl346 or MetaCyc_GHF7_346_MONOMER.
- alpha-D-ribose 1-phosphate(2-) <=> D-ribose 5-phosphate in the intracellular. D-Ribose 1,5-phosphomutase (EC 5.4.2.2, 5.4.2.7), encoded by Bfl326.
- ATP + ADP <=> ATP + ADP in the intracellular. ATP:ADP phosphatransferase (EC 2.4.2.12, 2.7.4.6, 3.6.4.10), encoded by Bfl533 or Bfl450.
- AMP + ATP <=> 2 ADP in the intracellular. ATP:AMP phosphotransferase (EC 2.7.4.3), encoded by Bfl302 or MetaCyc_GHF7_302_MONOMER.
- H(+) + ATP + IDP <=> ITP(3-) + ADP in the intracellular. ATP:IDP phosphotransferase (EC 2.7.4.6), encoded by Bfl533.
- 2 H(+) + 2 ADP <=> P(1),P(4)-bis(5'-adenosyl) tetraphosphate(4-) + H2O in the intracellular. P1,P4-bis(5'-adenosyl)-tetraphosphate nucleotidebisphosphohydrolase (EC 3.6.1.41), encoded by Bfl125 or MetaCyc_GHF7_125_MONOMER.
- dIDP + ATP <=> dITP + ADP in the intracellular. ATP:dIDP phosphotransferase (EC 2.7.4.6), encoded by Bfl533.
- 2 H(+) + guanosine 3',5'-bis(diphosphate) + phosphate <=> H(+) + guanosine 3'-diphosphate 5'-triphosphate + H2O in the intracellular. guanosine 3'-diphosphate 5'-triphosphate 5'-phosphohydrolase (EC 3.6.1.11, 3.6.1.40), no gene assigned.
- H(+) + AMP + guanosine 3'-diphosphate 5'-triphosphate <=> ATP + GTP in the intracellular. ATP:GTP 3'-diphosphotransferase (EC 2.7.6.5), no gene assigned.
- adenosine + phosphate <=> adenine + alpha-D-ribose 1-phosphate(2-) in the intracellular. Adenosine:phosphate alpha-D-ribosyltransferase (EC 2.4.2.1, 2.4.2.28), no gene assigned.
- guanine + alpha-D-ribose 1-phosphate(2-) <=> guanosine + phosphate in the intracellular. guanosine:phosphate alpha-D-ribosyltransferase (EC 2.4.2.1, 2.4.2.15), no gene assigned.
- H(+) + (2S)-2-[5-amino-1-(5-O-phosphonato-beta-D-ribosyl)imidazole-4-carboxamido]succinate + ADP + phosphate <=> ATP + L-aspartate(1-) + 5-amino-1-(5-phosphonato-D-ribosyl)imidazole-4-carboxylate in the intracellular. 1-(5-Phosphoribosyl)-5-amino-4-carboxyimidazole:L-aspartate ligase (ADP-forming) (EC 6.3.2.6), no gene assigned.
- 5-amino-1-(5-phosphonato-D-ribosyl)imidazole-4-carboxylate <=> 5-carboxylatoamino-1-(5-O-phosphonato-D-ribosyl)imidazole(3-) in the intracellular. 5-carboxyamino-1-(5-phospho-D-ribosyl)imidazole carboxymutase (EC 5.4.99.18), no gene assigned.

Genes: Bfl450, Bfl533, MetaCyc_GHF7_450_MONOMER, Bfl346, MetaCyc_GHF7_346_MONOMER, Bfl326, Bfl478, Bfl479, Bfl555, MetaCyc_GHF7_555_MONOMER, Bfl393, MetaCyc_GHF7_393_MONOMER, Bfl108, Bfl216, Bfl556, Bfl557, Bfl617, Bfl016, Bfl034, Bfl110, Bfl225, Bfl286, Bfl301, Bfl311, Bfl400, Bfl619, MetaCyc_GHF7_533_MONOMER, MetaCyc_GHF7_478_MONOMER, MetaCyc_GHF7_479_MONOMER, Bfl302, MetaCyc_GHF7_302_MONOMER, Bfl083, MetaCyc_GHF7_83_MONOMER, Bfl300, MetaCyc_GHF7_300_MONOMER, Bfl528, MetaCyc_GHF7_528_MONOMER, Bfl527, MetaCyc_GHF7_527_MONOMER, Bfl616, MetaCyc_GHF7_616_MONOMER, Bfl523, Bfl524, Bfl525, MetaCyc_GHF7_523_MONOMER, MetaCyc_GHF7_524_MONOMER, MetaCyc_GHF7_525_MONOMER, Bfl125, MetaCyc_GHF7_125_MONOMER, Bfl162, Bfl163, MetaCyc_GHF7_162_MONOMER, MetaCyc_GHF7_163_MONOMER, Bfl164, Bfl088, MetaCyc_GHF7_164_MONOMER, MetaCyc_GHF7_564_MONOMER

Subsystem: Purine metabolism